Lipopolysaccharide biosynthesis in Hoylesella oralis ATCC 33269

Class: Bacterial outer membrane biogenesis. Proteins placed by automatic annotation (unreviewed entries).

Member: 3-deoxy-8-phosphooctulonate synthase (EC 2.5.1.55). Genes: kdsA (HMPREF0663_12108, E7RS40)
  D-arabinose 5-phosphate + phosphoenolpyruvate + H2O = 3-deoxy-alpha-D-manno-2-octulosonate-8-phosphate + phosphate [RHEA:14053]
